One subsystem of EMBL GEMs Pararhizobium polonicum F5 1, a genome-scale metabolic model of Pararhizobium polonicum F5 1: 14 reactions and 2 genes.
The model file names no subsystems; reactions are grouped by the subsystem or pathway that their identifiers have in BiGG, VMH, KEGG or MetaCyc, so a group may be only a fragment of its pathway.

- Coenzyme A + C10:0-Medium-chain length Polyhydroxyalkanoate. → (R)-Hydroxydecanoyl-CoA + Medium-chain length Polyhydroxyalkanoate growing. in the cytosol. DPHAPC100, encoded by WP_068954979.1.
- (R)-Hydroxydecanoyl-CoA + Medium-chain length Polyhydroxyalkanoate growing. → Coenzyme A + C10:0-Medium-chain length Polyhydroxyalkanoate. in the cytosol. PHAPC100, encoded by WP_068955553.1.
- (R)-3-Hydroxydodecanoyl-CoA + Medium-chain length Polyhydroxyalkanoate growing. → Coenzyme A + C12:0-Medium-chain length Polyhydroxyalkanoate. in the cytosol. PHAPC120, encoded by WP_068955553.1.
- Coenzyme A + C12:0-Medium-chain length Polyhydroxyalkanoate. → (R)-3-Hydroxydodecanoyl-CoA + Medium-chain length Polyhydroxyalkanoate growing. in the cytosol. DPHAPC120, encoded by WP_068954979.1.
- (R)-Hydroxydodecanoyl-5-en-CoA + Medium-chain length Polyhydroxyalkanoate growing. → Coenzyme A + C12:1-Medium-chain length Polyhydroxyalkanoate. in the cytosol. PHAPC121, encoded by WP_068955553.1.
- Coenzyme A + C12:1-Medium-chain length Polyhydroxyalkanoate. → (R)-Hydroxydodecanoyl-5-en-CoA + Medium-chain length Polyhydroxyalkanoate growing. in the cytosol. DPHAPC121, encoded by WP_068954979.1.
- (R)-3-hydroxytetradecanoyl-coa + Medium-chain length Polyhydroxyalkanoate growing. → Coenzyme A + C14:0-Medium-chain length Polyhydroxyalkanoate. in the cytosol. PHAPC140, encoded by WP_068955553.1.
- Coenzyme A + C14:0-Medium-chain length Polyhydroxyalkanoate. → (R)-3-hydroxytetradecanoyl-coa + Medium-chain length Polyhydroxyalkanoate growing. in the cytosol. DPHAPC140, encoded by WP_068954979.1.
- (R)-3-hydroxy-cis-myristol-7-eoyl-CoA + Medium-chain length Polyhydroxyalkanoate growing. → Coenzyme A + C14:1-Medium-chain length Polyhydroxyalkanoate. in the cytosol. PHAPC141, encoded by WP_068955553.1.
- Coenzyme A + C14:1-Medium-chain length Polyhydroxyalkanoate. → (R)-3-hydroxy-cis-myristol-7-eoyl-CoA + Medium-chain length Polyhydroxyalkanoate growing. in the cytosol. DPHAPC141, encoded by WP_068954979.1.
- (R)-Hydroxyhexanoyl-CoA + Medium-chain length Polyhydroxyalkanoate growing. → Coenzyme A + C6:0-Medium-chain length Polyhydroxyalkanoate in the cytosol. PHAPC60, encoded by WP_068955553.1.
- Coenzyme A + C6:0-Medium-chain length Polyhydroxyalkanoate → (R)-Hydroxyhexanoyl-CoA + Medium-chain length Polyhydroxyalkanoate growing. in the cytosol. DPHAPC60, encoded by WP_068954979.1.
- (R)-Hydroxyoctanoyl-CoA + Medium-chain length Polyhydroxyalkanoate growing. → Coenzyme A + C8:0-Medium-chain length Polyhydroxyalkanoate. in the cytosol. PHAPC80, encoded by WP_068955553.1.
- Coenzyme A + C8:0-Medium-chain length Polyhydroxyalkanoate. → (R)-Hydroxyoctanoyl-CoA + Medium-chain length Polyhydroxyalkanoate growing. in the cytosol. DPHAPC80, encoded by WP_068954979.1.

Subsystem: PHAs Metabolism